MapMan bin: RNA biosynthesis > RNA polymerase II-dependent transcription > transcription co-activation
Species: Triticum turgidum
Database: MapMan bin assignment (PLAZA 5.0)
Identifier: 15.3.4
Parent bin: RNA biosynthesis > RNA polymerase II-dependent transcription
Child terms with annotated genes: RNA biosynthesis > RNA polymerase II-dependent transcription > transcription co-activation > TAF module shared with SAGA/TFIId complexes (24); RNA biosynthesis > RNA polymerase II-dependent transcription > transcription co-activation > TFIId complex (32); RNA biosynthesis > RNA polymerase II-dependent transcription > transcription co-activation > SAGA complex (40); RNA biosynthesis > RNA polymerase II-dependent transcription > transcription co-activation > MEDIATOR complex (74)

RNA biosynthesis > RNA polymerase II-dependent transcription > transcription co-activation > TAF module shared with SAGA/TFIId complexes (24):
TRITD3Av1G229760, TRITD1Av1G001700, TRITD5Av1G180450, TRITD3Bv1G208980, TRITD5Bv1G130550, TRITD7Av1G248330, TRITD3Av1G237410, TRITD3Bv1G216850, TRITD3Av1G237420, TRITD7Bv1G040620, TRITD5Bv1G170510, TRITD7Av1G064130, TRITD3Av1G229770, TRITD3Bv1G216810, TRITD3Av1G260980, TRITD3Av1G220890, TRITD3Bv1G255530, TRITD3Av1G225800, TRITD7Av1G263820, TRITD3Bv1G216710, TRITD3Bv1G226820, TRITD3Bv1G204960, TRITD5Av1G141270, TRITD1Bv1G001610

RNA biosynthesis > RNA polymerase II-dependent transcription > transcription co-activation > TFIId complex (32):
TRITD1Av1G045420, TRITD1Av1G084980, TRITD1Bv1G055970, TRITD1Bv1G078320, TRITD3Av1G153170, TRITD3Av1G177750, TRITD3Bv1G136900, TRITD3Bv1G157320, TRITD4Av1G115250, TRITD4Av1G201760, TRITD4Av1G240330, TRITD4Av1G253700, TRITD4Bv1G004120, TRITD4Bv1G101340, TRITD5Av1G008770, TRITD5Av1G043240, TRITD5Av1G112760, TRITD5Av1G130700, TRITD5Bv1G006950, TRITD5Bv1G038190, TRITD5Bv1G109410, TRITD5Bv1G125500, TRITD6Av1G155640, TRITD6Bv1G141610, TRITD7Av1G009620,
TRITD7Av1G021120, TRITD7Av1G241840, TRITD7Av1G266070, TRITD7Av1G266090, TRITD7Bv1G190810, TRITD7Bv1G218500, TRITD7Bv1G218530

RNA biosynthesis > RNA polymerase II-dependent transcription > transcription co-activation > SAGA complex (40):
TRITD3Bv1G236280 TRITD5Bv1G064320 TRITD2Av1G036210 TRITD2Bv1G240530 TRITD4Bv1G026050 TRITD2Av1G040060 TRITD5Av1G112760 TRITD3Av1G244760 TRITD1Bv1G135800 TRITD1Bv1G135660 TRITD1Av1G045420 TRITD7Bv1G218500 TRITD2Bv1G054020 TRITD1Av1G071980 TRITD1Av1G143200 TRITD3Av1G000720 TRITD2Av1G271290 TRITD3Av1G279500 TRITD1Av1G143560 TRITD3Bv1G275470 TRITD5Bv1G034760 TRITD2Av1G156320 TRITD1Bv1G081770 TRITD1Bv1G005290 TRITD1Av1G082500
TRITD5Av1G204040 TRITD2Bv1G046530 TRITD4Av1G177970 TRITD7Av1G266090 TRITD5Av1G084990 TRITD7Bv1G218530 TRITD1Bv1G055970 TRITD3Bv1G007170 TRITD5Av1G085030 TRITD5Bv1G200030 TRITD2Bv1G234630 TRITD2Bv1G132670 TRITD7Av1G266070 TRITD1Bv1G077870 TRITD5Av1G037650

RNA biosynthesis > RNA polymerase II-dependent transcription > transcription co-activation > MEDIATOR complex (74):
TRITD2Av1G169540, TRITD2Bv1G003050, TRITD3Av1G086740, TRITD2Av1G027650, TRITD3Av1G008290, TRITD5Bv1G192640, TRITD7Av1G275180, TRITD1Av1G164360, MED20, TRITD6Bv1G173330, TRITD5Av1G016650, TRITD6Av1G069900, MED11, TRITD6Av1G207350, TRITD1Bv1G079300, TRITD7Bv1G089100, TRITD2Bv1G113530, TRITD4Bv1G060480, TRITD6Bv1G075220, TRITD2Av1G269720, TRITD2Bv1G036060, TRITD1Bv1G150260, TRITD1Av1G139660, TRITD2Bv1G228760, TRITD4Av1G207450,
TRITD7Av1G009390, TRITD2Av1G269420, TRITD6Av1G183660, TRITD1Av1G080670, TRITD2Bv1G233140, TRITD7Av1G124780, TRITD2Av1G041060, TRITD3Av1G017680, TRITD5Bv1G187430, TRITD2Bv1G109040, TRITD7Av1G160280, MED10, TRITD2Bv1G141180, TRITD3Bv1G021360, TRITD7Bv1G118520, TRITD1Bv1G053240, TRITD1Bv1G108800, TRITD2Bv1G055210, MED6, TRITD5Av1G128580, TRITD7Av1G273240, TRITD5Av1G166270, TRITD4Bv1G199860, TRITD1Av1G129510, TRITD5Av1G194500,
TRITD6Bv1G204090, MED17, TRITD5Bv1G107470, TRITD7Bv1G228140, TRITD5Bv1G109730, TRITD5Bv1G015920, TRITD5Bv1G157670, TRITD5Av1G130840, TRITD1Av1G109580, TRITD5Av1G250340, TRITD3Bv1G089540, TRITD1Bv1G133150, TRITD3Bv1G012360, TRITD1Av1G176070, TRITD5Av1G199030, TRITD1Bv1G051690, TRITD2Av1G118350, TRITD2Av1G116630, TRITD1Av1G039110, TRITD2Bv1G232820, MED4, TRITD2Av1G265590, TRITD5Av1G026560, TRITD5Bv1G251810
